Organism: Marinobacter subterrani. Proteins placed by automatic annotation (unreviewed entries).

Sub-pathway: XMP from IMP
Step 1 of 1: IMP dehydrogenase (EC 1.1.1.205). Genes: guaB (Msub_10885, A0A0J7J9Y9)
  IMP + NAD(+) + H2O = XMP + NADH + H(+) [RHEA:11708]

Pathway: XMP biosynthesis via de novo pathway (purine metabolism) in Marinobacter subterrani.
